AGORA2 Vibrio parahaemolyticus PCV08 7: Tyrosine metabolism
Organism: Vibrio parahaemolyticus PCV08 7
13 reactions and 36 genes.

reaction | equation | compartment | EC | gene rule | PMID
34DHOXPEGOX: 3, 4-Dihydroxyphenylethyleneglycol:NAD+ Oxidoreductase | 3,4-Dihydroxymandelaldehyde + H+ + NADH ⇌ 3,4-Dihydroxyphenylethyleneglycol + NAD+ | cytosol | 1.1.1.1 | VPPCV08_RS0121185 or VPPCV08_RS0109525 or WP_023584321.1 or VPPCV08_RS0114995 or WP_023585793.1 or WP_023585585.1 or WP_023584444.1 or WP_005461954.1 | -
5CM2HMUDI: 5 carboxymethyl 2 hydroxymuconate delta isomerase | 5-Carboxymethyl-2-hydroxymuconate ⇌ 5-Carboxy-2-oxohept-3-enedioate | cytosol | 5.3.3.10 | VPPCV08_RS0100215 | -
L_AROND: Arogenate dehydrogenase (NAD+) | L-Arogenate + NAD+ ⇌ CO2 + NADH + L-tyrosine | cytosol | 1.3.1.43 | 1276919.3.2314_10_23.peg | -
2IMZS: 2-iminoacetate synthase | S-Adenosyl-L-methionine + NADPH + L-tyrosine ⇌ 5-Deoxyadenosine + H+ + Iminoglycine + L-methionine + NADP+ + p-Cresol | cytosol | - | 1276919.3.4427.peg | -
TYRTA: Tyrosine Transaminase | 2-Oxoglutarate + L-tyrosine ⇌ 3-(4-hydroxyphenyl)pyruvate + L-glutamate | cytosol | 2.6.1.1, 2.6.1.5, 2.6.1.57, 2.6.1.9 | 1276919.3.2134_21.peg or 1276919.3.2784_21.peg or 1276919.3.3203_21.peg or 1276919.3.3470_20.peg | -
34HPPOR: 4-Hydroxyphenylpyruvate:Oxygen Oxidoreductase | 3-(4-hydroxyphenyl)pyruvate + O2 → CO2 + homogentisate | cytosol | 1.13.11.27 | (VPPCV08_RS0105470 or WP_005454802.1) or (WP_005454802.1 or VPPCV08_RS0105470) | -
HGNTOR: Homogentisate:Oxygen 1, 2-Oxidoreductase (Decyclizing) | homogentisate + O2 → 4-maleylacetoacetate + H+ | cytosol | 1.13.11.5 | VPPCV08_RS0105465 | -
IOR3: indolepyruvate ferredoxin oxidoreductase (hydroxyphenylpyvurate) | 3-(4-hydroxyphenyl)pyruvate + CoA + Oxidized ferredoxin + H+ ⇌ CO2 + Reduced ferredoxin + 4-Hydroxyphenylacetyl-CoA | cytosol | 1.2.7.8 | - | -
PACCOAL2r: phenylacetate-CoA ligase (hydroxyphenylacetate) | 4-hydroxyphenylacetate + ATP + CoA ⇌ AMP + 4-Hydroxyphenylacetyl-CoA + Diphosphate | cytosol | 6.2.1.- | - | -
MPTI: 3-Maleylpyruvate cis-trans-isomerase | Maleylpyruvate ⇌ 3-Fumarylpyruvate | cytosol | - | WP_005482527.1 or WP_005461979.1 | -
PPND: prephenate dehydrogenase | NAD+ + Prephenate → 3-(4-hydroxyphenyl)pyruvate + CO2 + NADH | cytosol | 1.3.1.12 | 1276919.3.2314_10_23.peg | -
PPND2: PrephenateNADP+ oxidoreductase(decarboxylating) | NADP+ + Prephenate → 3-(4-hydroxyphenyl)pyruvate + CO2 + NADPH | cytosol | 1.3.1.13 | VPPCV08_RS0111560 | -
PTPT: ATP:[protein]-L-tyrosine O-phosphotransferase (receptor-type) | ATP + H+ + Protein tyrosine ⇌ Protein Tyrosine Phosphate + ADP | cytosol | - | WP_049873697.1 or WP_023584536.1 or WP_023585074.1 or WP_023584381.1 or WP_023584911.1 or WP_023585472.1 or WP_023585871.1 or WP_023584806.1 or WP_023584914.1 or WP_045586937.1 or WP_023585287.1 or WP_023585157.1 or WP_005459985.1 or WP_023584210.1 or WP_005461251.1 | -